Organism: Oryza sativa Japonica Group. PlantSEED functional roles with their genes and reactions; genes were assigned by protein similarity to curated Arabidopsis enzymes.

Fructose-bisphosphate aldolase class I (EC 4.1.2.13)
  genes: LOC_Os01g02880.1, LOC_Os11g07020.1, LOC_Os06g40640.1, LOC_Os10g08022.1, LOC_Os01g67860.1, LOC_Os05g33380.1, LOC_Os08g02700.1
  beta-D-Fructose 1,6-bisphosphate <=> Glycerone-phosphate + Glyceraldehyde3-phosphate
  Sedoheptulose 1,7-bisphosphate <=> Glycerone-phosphate + D-Erythrose4-phosphate
Triosephosphate isomerase (EC 5.3.1.1)
  genes: LOC_Os09g36450.1, LOC_Os01g62420.1, LOC_Os01g05490.1
  Glyceraldehyde3-phosphate <=> Glycerone-phosphate
Sedoheptulose-1,7-bisphosphatase (EC 3.1.3.37)
  genes: LOC_Os04g16680.1
  H2O + Sedoheptulose 1,7-bisphosphate => Phosphate + Sedoheptulose7-phosphate
Transketolase (EC 2.2.1.1)
  genes: LOC_Os04g19740.1, LOC_Os06g04270.1
  Glyceraldehyde3-phosphate + beta-D-Fructose 6-phosphate <=> D-Xylulose5-phosphate + D-Erythrose4-phosphate
  Glyceraldehyde3-phosphate + Sedoheptulose7-phosphate <=> ribose-5-phosphate + D-Xylulose5-phosphate
Ribose 5-phosphate isomerase A (EC 5.3.1.6)
  genes: LOC_Os07g08030.1, LOC_Os04g24140.1
  ribose-5-phosphate <=> D-Ribulose5-phosphate
Phosphoribulokinase (EC 2.7.1.19)
  genes: LOC_Os04g50880.1, LOC_Os02g47020.1
  ATP + D-Ribulose5-phosphate <=> ADP + H+ + D-Ribulose 1,5-bisphosphate
Protein CP12, regulation of Calvin cycle via association/dissociation of PRK/CP12/GAPDH complex
  genes: LOC_Os08g40240.1, LOC_Os01g19740.1, LOC_Os03g19380.1
  NADP + Phosphate + Glyceraldehyde3-phosphate <=> NADPH + H+ + 1,3-Bisphospho-D-glycerate
  ATP + D-Ribulose5-phosphate <=> ADP + H+ + D-Ribulose 1,5-bisphosphate
Ribulose bisphosphate carboxylase large chain (EC 4.1.1.39)
  genes: LOC_Os01g58020.1, LOC_Os11g32770.1, LOC_Os05g35330.1, LOC_Os10g21268.1, LOC_Os12g10580.1
  O2 + D-Ribulose 1,5-bisphosphate => 2 H+ + 3-Phosphoglycerate + 2-Phosphoglycolate
  H2O + CO2 + D-Ribulose 1,5-bisphosphate <=> 2 H+ + 2 3-Phosphoglycerate
Ribulose bisphosphate carboxylase small chain (EC 4.1.1.39)
  genes: LOC_Os12g17600.1, LOC_Os02g05830.1, LOC_Os12g19470.2, LOC_Os12g19381.1
  O2 + D-Ribulose 1,5-bisphosphate => 2 H+ + 3-Phosphoglycerate + 2-Phosphoglycolate
  H2O + CO2 + D-Ribulose 1,5-bisphosphate <=> 2 H+ + 2 3-Phosphoglycerate
Phosphoglycerate kinase (EC 2.7.2.3)
  genes: LOC_Os05g41640.3, LOC_Os01g58610.1, LOC_Os02g07260.1, LOC_Os06g45710.1
  ATP + 3-Phosphoglycerate <=> ADP + 1,3-Bisphospho-D-glycerate
NADPH-dependent glyceraldehyde-3-phosphate dehydrogenase (EC 1.2.1.13)
  genes: LOC_Os04g38600.1, LOC_Os03g03720.1
  NADP + Phosphate + Glyceraldehyde3-phosphate <=> NADPH + H+ + 1,3-Bisphospho-D-glycerate
Fructose-1,6-bisphosphatase, type I (EC 3.1.3.11)
  genes: LOC_Os01g64660.1, LOC_Os05g36270.1, LOC_Os03g16050.1, LOC_Os06g45370.1
  H2O + beta-D-Fructose 1,6-bisphosphate <=> Phosphate + beta-D-Fructose 6-phosphate
Ribulose-phosphate 3-epimerase (EC 5.1.3.1)
  genes: LOC_Os09g32810.2, LOC_Os03g07300.1
  D-Ribulose5-phosphate <=> D-Xylulose5-phosphate

PlantSEED subsystem: Calvin-Benson-Bassham cycle.
Class: Central Carbon
MetaCyc pathways covered: Calvin-Benson-Bassham cycle